KBase model GCF_000009725.1: genome-scale metabolic model of Synechocystis sp. PCC 6803

The model has 996 reactions, 944 metabolites and 661 genes. Metabolites by compartment: cytosol 878, extracellular space 66.
The model file names no subsystems; reactions are grouped by the subsystem or pathway that their identifiers have in BiGG, VMH, KEGG or MetaCyc, so a group may be only a fragment of its pathway.

Subsystems (reactions, genes):
- Reactions with no subsystem: 198, 174
- Exchange and demand reactions: 68, 0
- Porphyrin and chlorophyll metabolism: 46, 41
- Transport: 42, 39
- Glycerophospholipid metabolism: 41, 9
- Purine metabolism: 40, 41
- Pyrimidine metabolism: 35, 27
- Fatty acid biosynthesis: 29, 11
- Arginine and proline metabolism: 19, 17
- Ubiquinone and other terpenoid-quinone biosynthesis: 19, 15
- Phenylalanine, tyrosine and tryptophan biosynthesis: 19, 17
- Glycolysis / Gluconeogenesis: 18, 23
- Lipopolysaccharide biosynthesis: 18, 6
- Folate biosynthesis: 17, 15
- Glycine, serine and threonine metabolism: 17, 18
- Transport, Inner Membrane: 15, 12
- Oxidative Phosphorylation: 14, 20
- Alanine, aspartate and glutamate metabolism: 14, 19
- Terpenoid backbone biosynthesis: 13, 9
- Nicotinate and nicotinamide metabolism: 13, 12
- Amino sugar and nucleotide sugar metabolism: 12, 15
- Pantothenate and CoA biosynthesis: 11, 7
- Histidine metabolism: 11, 13
- Pentose phosphate pathway: 11, 11
- Lipopolysaccharide Biosynthesis / Recycling: 10, 0
- Cysteine and methionine metabolism: 9, 12
- Riboflavin metabolism: 9, 5
- Inorganic Ion Transport and Metabolism: 9, 22
- Glyoxylate and dicarboxylate metabolism: 9, 9
- Citrate cycle (TCA cycle): 8, 7
- Valine, leucine and isoleucine biosynthesis: 8, 6
- Peptidoglycan biosynthesis: 7, 4
- Vitamin B6 metabolism: 7, 6
- One carbon pool by folate: 7, 4
- Lysine biosynthesis: 7, 4
- Pyruvate metabolism: 7, 6
- Cofactor and Prosthetic Group Biosynthesis: 6, 12
- Fructose and mannose metabolism: 6, 7
- Streptomycin biosynthesis: 6, 8
- Fatty acid elongation: 6, 1
- Starch and sucrose metabolism: 6, 3
- Carbon fixation in photosynthetic organisms: 6, 8
- Thiamine metabolism: 5, 4
- Nitrogen metabolism: 5, 6
- Propanoate metabolism: 5, 3
- Glutathione metabolism: 4, 8
- Glycerolipid metabolism: 4, 4
- Valine, leucine and isoleucine degradation: 4, 2
- Alternate Carbon Metabolism: 4, 4
- Lysine degradation: 3, 2
- Methane metabolism: 3, 6
- Phenylalanine metabolism: 3, 3
- Sulfur metabolism: 3, 1
- D-Glutamine and D-glutamate metabolism: 3, 3
- beta-Alanine metabolism: 3, 3
- glycerol-3-phosphate to cytochrome bo oxidase electron transfer: 2, 1
- Taurine and hypotaurine metabolism: 2, 2
- Transport, Vacuolar: 2, 1
- Inositol phosphate metabolism: 2, 1
- Transport, extracellular: 2, 2
- Aminobenzoate degradation: 2, 6
- Galactose metabolism: 2, 7
- superpathway of chorismate metabolism: 2, 1
- Citric Acid Cycle: 2, 3
- adenosylcobalamin biosynthesis II (aerobic): 2, 2
- D-Alanine metabolism: 2, 1
- aerobic respiration I (cytochrome c): 2, 6
- long-chain fatty acid activation: 2, 1
- Biotin metabolism: 2, 2
- Valine, leucine, and isoleucine metabolism: 2, 1
- Lipid A-core biosynthesis (E. coli K-12): 2, 0
- (aminomethyl)phosphonate degradation: 1, 1
- Cysteine Metabolism: 1, 1
- Purine and Pyrimidine Biosynthesis: 1, 1
- Fatty Acid Degradation: 1, 1
- poly(ribitol phosphate) wall teichoic acid biosynthesis I (B. subtilis): 1, 1
- Cyanoamino acid metabolism: 1, 1
- Teichoic acid biosynthesis: 1, 1
- superpathway of phospholipid biosynthesis I (bacteria): 1, 2
- Peptidoglycan Metabolism: 1, 1
- 1,3-propanediol biosynthesis (engineered): 1, 1
- Lipoic acid metabolism: 1, 1
- superoxide radicals degradation: 1, 1
- Oxidoreduction of electron transfer metabolites: 1, 8
- rubber biosynthesis: 1, 1
- Alanine and Aspartate Metabolism: 1, 1
- heterolactic fermentation: 1, 1
- ATP biosynthesis: 1, 6
- Butanoate metabolism: 1, 1
- superpathway of methylglyoxal degradation: 1, 1
- ophiobolin F biosynthesis: 1, 1
- enterobacterial common antigen biosynthesis: 1, 1
- Quinone Biosynthesis: 1, 1
- L-methionine salvage from L-homocysteine: 1, 1
- Carbon fixation pathways in prokaryotes: 1, 3
- Channel-type facilitator: 1, 3
- Styrene degradation: 1, 1
- trehalose biosynthesis I: 1, 1
- Nucleotide Metabolism: 1, 2
- arsenic detoxification (mammals): 1, 1
- superpathway of histidine, purine, and pyrimidine biosynthesis: 1, 1
- Transport, Outer Membrane Porin: 1, 5
- Tryptophan metabolism: 1, 1
- sedoheptulose bisphosphate bypass: 1, 2
- superpathway of purine nucleotides de novo biosynthesis II: 1, 1
- pentose phosphate pathway (oxidative branch) I: 1, 1
- Fatty acid activation: 1, 1
- L-lysine biosynthesis I: 1, 0
- Lipids: 1, 0
- superpathway of (Kdo)2-lipid A biosynthesis: 1, 0
- Fatty acid synthesis: 1, 0
- L-leucine degradation I: 1, 0
- L-isoleucine degradation I: 1, 0

Biomass reaction GramNegativeBiomass auto biomass: 35.5403 H2O + 40.1102 ATP + 0.00309647 NAD + 0.00309647 NADP + 0.00309647 CoA + 0.00309647 FAD + 0.00309647 Pyridoxal phosphate + 0.00309647 S-Adenosyl-L-methionine + 0.219088 L-Glutamate + 0.00309647 Heme + 0.00309647 Mn2+ + 0.50987 Glycine + 0.00309647 Zn2+ + 0.427934 L-Alanine + 0.135407 GTP + 0.285438 L-Lysine + 0.200831 L-Aspartate + 0.00309647 GSH + 0.00309647 Sulfate + 0.246697 L-Arginine + 0.0841036 CTP + 0.219088 L-Glutamine + 0.179456 L-Serine + 0.00309647 TPP + 0.00309647 Cu2+ + 0.127801 L-Methionine + 0.0908319 UTP + 0.00309647 Ca2+ + 0.0472019 L-Tryptophan + 0.154519 L-Phenylalanine + 0.120677 L-Tyrosine + 0.0761465 L-Cysteine + 0.00309647 Tetrahydrofolate + 0.00309647 Cl- + 0.375389 L-Leucine + 0.0168542 dATP + 0.00309647 Putrescine + 0.0792636 L-Histidine + 0.184355 L-Proline + 0.200831 L-Asparagine + 0.00309647 Co2+ + 0.352233 L-Valine + 0.211073 L-Threonine + 0.00309647 Calomide + 0.00309647 10-Formyltetrahydrofolate + 0.00309647 K+ + 0.00309647 Riboflavin + 0.015188 dGTP + 0.00309647 Mg + 0.00309647 Spermidine + 0.241799 L-Isoleucine + 0.00309647 5-Methyltetrahydrofolate + 0.015188 dCTP + 0.0168542 TTP + 0.00309647 Siroheme + 0.0250106 Bactoprenyl diphosphate + 0.00309647 Fe2+ + 0.00309647 fe3 + 0.00309647 ACP + 0.00309647 2-Demethylmenaquinone 8 + 0.0250106 core oligosaccharide lipid A + 0.00309647 Menaquinone 8 + 0.010648 phosphatidylethanolamine dioctadecanoyl + 0.010648 Phosphatidylglycerol dioctadecanoyl + 0.00309647 Ubiquinone-8 + 0.0250106 Peptidoglycan polymer (n subunits) + 0.010648 Diisoheptadecanoylphosphatidylethanolamine + 0.010648 Dianteisoheptadecanoylphosphatidylethanolamine + 0.010648 Diisoheptadecanoylphosphatidylglycerol + 0.010648 Dianteisoheptadecanoylphosphatidylglycerol + 0.010648 Stearoylcardiolipin (B. subtilis) + 0.010648 Isoheptadecanoylcardiolipin (B. subtilis) + 0.010648 Anteisoheptadecanoylcardiolipin (B. subtilis) + Protein biosynthesis + DNA replication + RNA transcription => 40 ADP + 39.9969 Phosphate + 0.484602 PPi + 40 H+ + 0.00309647 Dimethylbenzimidazole + 0.00309647 Cobinamide + Biomass + 0.00309647 apo-ACP + 0.0250106 Peptidoglycan polymer (n-1 subunits)